Pentose phosphate pathway in Eudyptula minor

Class: Carbohydrate degradation. Proteins placed by automatic annotation (unreviewed entries).

Sub-pathway: D-glyceraldehyde 3-phosphate and beta-D-fructose 6-phosphate from D-ribose 5-phosphate and D-xylulose 5-phosphate (non-oxidative stage)
Step 2 of 3: transaldolase (EC 2.2.1.2). Genes: Taldo1 (FQV19_0010802, A0A8J4IU27)
  D-sedoheptulose 7-phosphate + D-glyceraldehyde 3-phosphate = D-erythrose 4-phosphate + beta-D-fructose 6-phosphate [RHEA:17053]

Sub-pathway: D-ribulose 5-phosphate from D-glucose 6-phosphate (oxidative stage)
Step 2 of 3: 6-phosphogluconolactonase (EC 3.1.1.31); glucose-6-phosphate dehydrogenase (NADP(+)) (EC 1.1.1.49); glucose-6-phosphate dehydrogenase [NAD(P)(+)] (EC 1.1.1.363); glucose 1-dehydrogenase [NAD(P)(+)] (EC 1.1.1.47). Genes: H6PD (FQV19_0009187, A0A8J4NJS4)
  6-phospho-D-glucono-1,5-lactone + H2O = 6-phospho-D-gluconate + H(+) [RHEA:12556]
  D-glucose 6-phosphate + NADP(+) = 6-phospho-D-glucono-1,5-lactone + NADPH + H(+) [RHEA:15841]
  D-glucose 6-phosphate + NAD(+) = 6-phospho-D-glucono-1,5-lactone + NADH + H(+) [RHEA:38215]
  2-deoxy-D-glucose 6-phosphate + NAD(+) = 2-deoxy-6-phospho-D-glucono-1,5-lactone + NADH + H(+) [RHEA:62064]
  D-galactose 6-phosphate + NAD(+) = 6-phospho-D-galactono-1,5-lactone + NADH + H(+) [RHEA:62076]
  2-deoxy-D-glucose 6-phosphate + NADP(+) = 2-deoxy-6-phospho-D-glucono-1,5-lactone + NADPH + H(+) [RHEA:62068]
  D-glucose + NADP(+) = D-glucono-1,5-lactone + NADPH + H(+) [RHEA:14405]
  D-glucose + NAD(+) = D-glucono-1,5-lactone + NADH + H(+) [RHEA:14293]
  D-galactose 6-phosphate + NADP(+) = 6-phospho-D-galactono-1,5-lactone + NADPH + H(+) [RHEA:62072]
  D-glucose 6-sulfate + NADP(+) = 6-sulfo-D-glucono-1,5-lactone + NADPH + H(+) [RHEA:62080]
  D-glucosamine 6-phosphate + NADP(+) = 2-amino-2-deoxy-6-phospho-D-glucono-1,5-lactone + NADPH + 2 H(+) [RHEA:62088]
Step 3 of 3: phosphogluconate dehydrogenase (NADP(+)-dependent, decarboxylating) (EC 1.1.1.44). Genes: PGD (FQV19_0009175, A0A8J4NIN9)
  6-phospho-D-gluconate + NADP(+) = D-ribulose 5-phosphate + CO2 + NADPH [RHEA:10116]

Not placed at a step:
Other members. Genes: RPIA (FQV19_0013040, A0A8J4MXY1)
